Organism: Roseivivax isoporae LMG 25204. Proteins placed by automatic annotation (unreviewed entries).

Sub-pathway: L-kynurenine from L-tryptophan
Step 1 of 2: tryptophan 2,3-dioxygenase (EC 1.13.11.11). Genes: kynA (RISW2_15650, X7FBZ4)
  L-tryptophan + O2 = N-formyl-L-kynurenine [RHEA:24536]

Pathway: L-tryptophan degradation via kynurenine pathway (amino-acid degradation) in Roseivivax isoporae LMG 25204.
